Transport in Lentilactobacillus otakiensis DSM 19908 = JCM 15040
Subsystem of Lactobacillus otakiensis DSM 19908 = JCM 15040 (Tjmoutinho/Lactobacillus), a genome-scale metabolic model of Lentilactobacillus otakiensis DSM 19908 = JCM 15040. It holds 100 reactions and 86 genes.
The model file names no subsystems; reactions are grouped by the subsystem or pathway that their identifiers have in BiGG, VMH, KEGG or MetaCyc, so a group may be only a fragment of its pathway.

- 2 H+ [cytosol] + H2 [cytosol] + Ubiquinone-8 [cytosol] => 2 H+ [extracellular] + Ubiquinol-8 [cytosol]. hydrogenase (ubiquinone-8: 2 protons) (EC 1.18.99.1), encoded by 1423780_._4_._peg_._2067.
- H2O [cytosol] + ATP [cytosol] + L-methionine R-oxide [extracellular] => ADP [cytosol] + Phosphate [cytosol] + H+ [cytosol] + L-methionine R-oxide [cytosol]. L-methionine R-oxide transport via ABC system, encoded by (1423780_._4_._peg_._1092 or 1423780_._4_._peg_._932) and (1423780_._4_._peg_._1093 or 1423780_._4_._peg_._931).
- H2O [cytosol] + ATP [cytosol] + Pb [cytosol] => ADP [cytosol] + Phosphate [cytosol] + H+ [cytosol] + Pb [extracellular]. Lead (Pb+2) ABC transporter, encoded by 1423780_._4_._peg_._813 or 1423780_._4_._peg_._872.
- Glycine [extracellular] + H+ [extracellular] <=> Glycine [cytosol] + H+ [cytosol]. glycine transport in/out via proton symport (EC 2.A.3.1.-), encoded by 1423780_._4_._peg_._1168 or 1423780_._4_._peg_._1485 or 1423780_._4_._peg_._1826.
- H2O [cytosol] + ATP [cytosol] + L-alanylglycine [extracellular] => ADP [cytosol] + Phosphate [cytosol] + H+ [cytosol] + L-alanylglycine [cytosol]. oligopeptide-transporting ATPase (EC 3.6.3.23, 3.A.1.5.-), encoded by (1423780_._4_._peg_._145 or 1423780_._4_._peg_._838) or (1423780_._4_._peg_._147 or 1423780_._4_._peg_._840) or (1423780_._4_._peg_._144 or 1423780_._4_._peg_._839) or (1423780_._4_._peg_._1373 or 1423780_._4_._peg_._1457 or 1423780_._4_._peg_._148 or 1423780_._4_._peg_._1935 or 1423780_._4_._peg_._1943 or 1423780_._4_._peg_._273 or 1423780_._4_._peg_._548 or 1423780_._4_._peg_._565 or 1423780_._4_._peg_._595 or 1423780_._4_._peg_._624 or 1423780_._4_._peg_._842 or 1423780_._4_._peg_._843).
- H2O [cytosol] + ATP [cytosol] + ala-L-Thr-L [extracellular] => ADP [cytosol] + Phosphate [cytosol] + H+ [cytosol] + ala-L-Thr-L [cytosol]. Dipeptide transport via ABC system (ala-thr) (EC 3.A.1.5.-), encoded by (1423780_._4_._peg_._145 or 1423780_._4_._peg_._838) or (1423780_._4_._peg_._147 or 1423780_._4_._peg_._840) or (1423780_._4_._peg_._144 or 1423780_._4_._peg_._839) or (1423780_._4_._peg_._1373 or 1423780_._4_._peg_._1457 or 1423780_._4_._peg_._148 or 1423780_._4_._peg_._1935 or 1423780_._4_._peg_._1943 or 1423780_._4_._peg_._273 or 1423780_._4_._peg_._548 or 1423780_._4_._peg_._565 or 1423780_._4_._peg_._595 or 1423780_._4_._peg_._624 or 1423780_._4_._peg_._842 or 1423780_._4_._peg_._843).
- H2O [cytosol] + ATP [cytosol] + ala-L-glu-L [extracellular] => ADP [cytosol] + Phosphate [cytosol] + H+ [cytosol] + ala-L-glu-L [cytosol]. Dipeptide transport via ABC system (ala-glu) (EC 3.A.1.5.-), encoded by (1423780_._4_._peg_._145 or 1423780_._4_._peg_._838) or (1423780_._4_._peg_._147 or 1423780_._4_._peg_._840) or (1423780_._4_._peg_._144 or 1423780_._4_._peg_._839) or (1423780_._4_._peg_._1373 or 1423780_._4_._peg_._1457 or 1423780_._4_._peg_._148 or 1423780_._4_._peg_._1935 or 1423780_._4_._peg_._1943 or 1423780_._4_._peg_._273 or 1423780_._4_._peg_._548 or 1423780_._4_._peg_._565 or 1423780_._4_._peg_._595 or 1423780_._4_._peg_._624 or 1423780_._4_._peg_._842 or 1423780_._4_._peg_._843).
- Phosphoenolpyruvate [cytosol] + Salicin [extracellular] <=> Pyruvate [cytosol] + Salicin-6P [cytosol]. salicin transport via PEP:Pyr PTS, encoded by 1423780_._4_._peg_._648.
- Phosphoenolpyruvate [cytosol] + GLUM [extracellular] <=> Pyruvate [cytosol] + D-Glucosamine phosphate [cytosol]. D-glucosamine transport via PEP:Pyr PTS, encoded by 1423780_._4_._peg_._648.
- Phosphoenolpyruvate [cytosol] + D-Fructose [extracellular] <=> Pyruvate [cytosol] + D-fructose-1-phosphate [cytosol]. D-fructose transport via PEP:Pyr PTS, encoded by 1423780_._4_._peg_._648.
- Phosphoenolpyruvate [cytosol] + D-Mannitol [extracellular] <=> Pyruvate [cytosol] + D-mannitol-1-phosphate [cytosol]. mannitol transport via PEP:Pyr PTS, encoded by 1423780_._4_._peg_._648.
- Phosphoenolpyruvate [cytosol] + Maltose [extracellular] <=> Pyruvate [cytosol] + maltose-6-phosphate [cytosol]. maltose transport via PEP:Pyr PTS, encoded by 1423780_._4_._peg_._648.
- Phosphoenolpyruvate [cytosol] + Sucrose [extracellular] <=> Pyruvate [cytosol] + 6-Phosphosucrose [cytosol]. sucrose transport via PEP:Pyr PTS, encoded by 1423780_._4_._peg_._648.
- Phosphoenolpyruvate [cytosol] + Dulcose [extracellular] <=> Pyruvate [cytosol] + Galactitol 1-phosphate [cytosol]. Galactitol transport via PEP:Pyr PTS, encoded by 1423780_._4_._peg_._648.
- Phosphoenolpyruvate [cytosol] + N-Acetyl-D-glucosamine [extracellular] <=> Pyruvate [cytosol] + N-Acetyl-D-glucosamine 6-phosphate [cytosol]. N-Acetyl-D-glucosamine transport via PEP:Pyr PTS, encoded by 1423780_._4_._peg_._648.
- Phosphoenolpyruvate [cytosol] + Ursin [extracellular] <=> Pyruvate [cytosol] + Arbutin-6P [cytosol]. arbutin transport via PEP:Pyr PTS, encoded by 1423780_._4_._peg_._648.
- Phosphoenolpyruvate [cytosol] + Sorbitol [extracellular] <=> Pyruvate [cytosol] + Sorbitol 6-phosphate [cytosol]. D-sorbitol transport via PEP:Pyr PTS, encoded by 1423780_._4_._peg_._648.
- Phosphoenolpyruvate [cytosol] + D-Mannose [extracellular] <=> Pyruvate [cytosol] + D-mannose-6-phosphate [cytosol]. D-mannose transport via PEP:Pyr PTS, encoded by 1423780_._4_._peg_._1617 or ((1423780_._4_._peg_._1619 or 1423780_._4_._peg_._1620) and (1423780_._4_._peg_._1619 or 1423780_._4_._peg_._1620) and 1423780_._4_._peg_._648).
- D-Glucose [extracellular] + Phosphoenolpyruvate [cytosol] <=> Pyruvate [cytosol] + D-glucose-6-phosphate [cytosol]. D-glucose transport via PEP:Pyr PTS, encoded by 1423780_._4_._peg_._648.
- Phosphoenolpyruvate [cytosol] + TRHL [extracellular] <=> Pyruvate [cytosol] + Trehalose 6-phosphate [cytosol]. trehalose transport via PEP:Pyr PTS, encoded by 1423780_._4_._peg_._648.
- H2O [cytosol] + ATP [cytosol] + Cd2+ [cytosol] => ADP [cytosol] + Phosphate [cytosol] + H+ [cytosol] + Cd2+ [extracellular]. Cadmium-translocating P-type ATPase (EC 3.6.3.3, 3.6.3.46, 3.A.3.-.-), encoded by 1423780_._4_._peg_._813 or 1423780_._4_._peg_._872.
- H2O [cytosol] + ATP [cytosol] + Glycerol-3-phosphate [extracellular] => ADP [cytosol] + Phosphate [cytosol] + H+ [cytosol] + Glycerol-3-phosphate [cytosol]. ATP phosphohydrolase (glycerol-3-phosphate-importing) (EC 3.6.3.20, 7.6.2.j), encoded by 1423780_._4_._peg_._1927 or 1423780_._4_._peg_._1929 or 1423780_._4_._peg_._1928.
- H2O [cytosol] => H2O [extracellular]. H2Ot5, no gene assigned.
- L-Glutamate [extracellular] + Na+ [extracellular] <=> L-Glutamate [cytosol] + Na+ [cytosol]. Na+/glutamate symport, encoded by 1423780_._4_._peg_._2074.
- NADH [cytosol] + NADP [cytosol] + 2 H+ [extracellular] <=> NAD [cytosol] + NADPH [cytosol] + 2 H+ [cytosol]. NAD(P) transhydrogenase (EC 1.6.1.1), encoded by (1423780_._4_._peg_._864 or 1423780_._4_._peg_._865) and 1423780_._4_._peg_._863.
- H+ [extracellular] + L-Arabinose [extracellular] <=> H+ [cytosol] + L-Arabinose [cytosol]. L-arabinose transport via proton symport, encoded by 1423780_._4_._peg_._1963.
- H2O [cytosol] + ATP [cytosol] + Cys-Gly [extracellular] => ADP [cytosol] + Phosphate [cytosol] + H+ [cytosol] + Cys-Gly [cytosol]. oligopeptide-transporting ATPase (EC 3.6.3.23, 3.A.1.5.-), encoded by (1423780_._4_._peg_._145 or 1423780_._4_._peg_._838) or (1423780_._4_._peg_._147 or 1423780_._4_._peg_._840) or (1423780_._4_._peg_._144 or 1423780_._4_._peg_._839) or (1423780_._4_._peg_._1373 or 1423780_._4_._peg_._1457 or 1423780_._4_._peg_._148 or 1423780_._4_._peg_._1935 or 1423780_._4_._peg_._1943 or 1423780_._4_._peg_._273 or 1423780_._4_._peg_._548 or 1423780_._4_._peg_._565 or 1423780_._4_._peg_._595 or 1423780_._4_._peg_._624 or 1423780_._4_._peg_._842 or 1423780_._4_._peg_._843).
- H+ [extracellular] + GLCN [extracellular] <=> H+ [cytosol] + GLCN [cytosol]. D-gluconate transport via proton symport, reversible, encoded by 1423780_._4_._peg_._677.
- NH3 [extracellular] <=> NH3 [cytosol]. Ammonia transport via diffusion, encoded by 1423780_._4_._peg_._492.
- L-Arginine [extracellular] + Ornithine [cytosol] <=> L-Arginine [cytosol] + Ornithine [extracellular]. arginine/ornithine antiporter, encoded by 1423780_._4_._peg_._1889 or 1423780_._4_._peg_._1912 or 1423780_._4_._peg_._390 or 1423780_._4_._peg_._896.
- H2O [cytosol] + ATP [cytosol] + Gly-Met [extracellular] => ADP [cytosol] + Phosphate [cytosol] + H+ [cytosol] + Gly-Met [cytosol]. oligopeptide-transporting ATPase (EC 3.6.3.23, 3.A.1.5.-), encoded by (1423780_._4_._peg_._145 or 1423780_._4_._peg_._838) or (1423780_._4_._peg_._147 or 1423780_._4_._peg_._840) or (1423780_._4_._peg_._144 or 1423780_._4_._peg_._839) or (1423780_._4_._peg_._1373 or 1423780_._4_._peg_._1457 or 1423780_._4_._peg_._148 or 1423780_._4_._peg_._1935 or 1423780_._4_._peg_._1943 or 1423780_._4_._peg_._273 or 1423780_._4_._peg_._548 or 1423780_._4_._peg_._565 or 1423780_._4_._peg_._595 or 1423780_._4_._peg_._624 or 1423780_._4_._peg_._842 or 1423780_._4_._peg_._843).
- H2O [cytosol] + ATP [cytosol] + Phosphate [extracellular] <=> ADP [cytosol] + 2 Phosphate [cytosol] + H+ [cytosol]. phosphate-transporting ATPase (EC 3.6.3.27, 3.A.1.7.-, 7.3.2.1), encoded by (1423780_._4_._peg_._1545 or 1423780_._4_._peg_._1546 or 1423780_._4_._peg_._31 or 1423780_._4_._peg_._32) and (1423780_._4_._peg_._1547 or 1423780_._4_._peg_._30) and (1423780_._4_._peg_._1548 or 1423780_._4_._peg_._29) and (1423780_._4_._peg_._1549 or 1423780_._4_._peg_._28).
- H2O [cytosol] + ATP [cytosol] + L-Methionine [extracellular] => ADP [cytosol] + Phosphate [cytosol] + L-Methionine [cytosol] + H+ [cytosol]. nonpolar-amino-acid-transporting ATPase (EC 3.6.3.22), encoded by (1423780_._4_._peg_._1092 or 1423780_._4_._peg_._932) and (1423780_._4_._peg_._1093 or 1423780_._4_._peg_._931).
- 0.5 O2 [cytosol] + 2.5 H+ [cytosol] + Ubiquinol-8 [cytosol] => H2O [cytosol] + 2.5 H+ [extracellular] + Ubiquinone-8 [cytosol]. cytochrome oxidase bo3 (ubiquinol-8: 2.5 protons), encoded by 1423780_._4_._peg_._2066 and 1423780_._4_._peg_._2067.
- H2O [cytosol] + ATP [cytosol] + Zn2+ [extracellular] => ADP [cytosol] + Phosphate [cytosol] + Zn2+ [cytosol] + H+ [cytosol]. zinc transport via ABC system (EC 3.A.1.15.-, 7.2.2.s), encoded by 1423780_._4_._peg_._2046.
- H2O [cytosol] + ATP [cytosol] + ala-L-asp-L [extracellular] => ADP [cytosol] + Phosphate [cytosol] + H+ [cytosol] + ala-L-asp-L [cytosol]. oligopeptide-transporting ATPase (EC 3.6.3.23, 3.A.1.5.-), encoded by (1423780_._4_._peg_._145 or 1423780_._4_._peg_._838) or (1423780_._4_._peg_._147 or 1423780_._4_._peg_._840) or (1423780_._4_._peg_._144 or 1423780_._4_._peg_._839) or (1423780_._4_._peg_._1373 or 1423780_._4_._peg_._1457 or 1423780_._4_._peg_._148 or 1423780_._4_._peg_._1935 or 1423780_._4_._peg_._1943 or 1423780_._4_._peg_._273 or 1423780_._4_._peg_._548 or 1423780_._4_._peg_._565 or 1423780_._4_._peg_._595 or 1423780_._4_._peg_._624 or 1423780_._4_._peg_._842 or 1423780_._4_._peg_._843).
- H2O [cytosol] + ATP [cytosol] + Gly-Phe [extracellular] => ADP [cytosol] + Phosphate [cytosol] + H+ [cytosol] + Gly-Phe [cytosol]. Gly-Phe ABC transporters (EC 3.A.1.5.-), encoded by (1423780_._4_._peg_._145 or 1423780_._4_._peg_._838) or (1423780_._4_._peg_._147 or 1423780_._4_._peg_._840) or (1423780_._4_._peg_._144 or 1423780_._4_._peg_._839) or (1423780_._4_._peg_._1373 or 1423780_._4_._peg_._1457 or 1423780_._4_._peg_._148 or 1423780_._4_._peg_._1935 or 1423780_._4_._peg_._1943 or 1423780_._4_._peg_._273 or 1423780_._4_._peg_._548 or 1423780_._4_._peg_._565 or 1423780_._4_._peg_._595 or 1423780_._4_._peg_._624 or 1423780_._4_._peg_._842 or 1423780_._4_._peg_._843).
- H+ [extracellular] + D-Serine [extracellular] <=> H+ [cytosol] + D-Serine [cytosol]. D-serine transport via proton symport (EC 2.A.3.1.-), encoded by 1423780_._4_._peg_._1168 or 1423780_._4_._peg_._1485 or 1423780_._4_._peg_._1826.
- L-Serine [extracellular] + H+ [extracellular] <=> L-Serine [cytosol] + H+ [cytosol]. SERt2 (EC 2.A.42.-.-), encoded by 1423780_._4_._peg_._1168 or 1423780_._4_._peg_._1485 or 1423780_._4_._peg_._1826.
- H+ [extracellular] + Xylose [extracellular] <=> H+ [cytosol] + Xylose [cytosol]. D-xylose transport in via proton symport, encoded by 1423780_._4_._peg_._1963 or 1423780_._4_._peg_._452 or 1423780_._4_._peg_._2172.
- H2O [cytosol] + ATP [cytosol] + D-Methionine [extracellular] => ADP [cytosol] + Phosphate [cytosol] + H+ [cytosol] + D-Methionine [cytosol]. D-methionine transport via ABC system (EC 7.4.2.j), encoded by (1423780_._4_._peg_._1092 or 1423780_._4_._peg_._932) and (1423780_._4_._peg_._1093 or 1423780_._4_._peg_._931).
- H2O [cytosol] + ATP [cytosol] + Butyro-betaine [extracellular] => ADP [cytosol] + Phosphate [cytosol] + H+ [cytosol] + Butyro-betaine [cytosol]. Butyro-betaine ABC transport, encoded by (1423780_._4_._peg_._2260 or 1423780_._4_._peg_._694) and (1423780_._4_._peg_._2260 or 1423780_._4_._peg_._695) and 1423780_._4_._peg_._696.
- H2O [cytosol] + ATP [cytosol] + Gly-Cys [extracellular] => ADP [cytosol] + Phosphate [cytosol] + H+ [cytosol] + Gly-Cys [cytosol]. Gly-Cys ABC transporters (EC 3.A.1.5.-), encoded by (1423780_._4_._peg_._145 or 1423780_._4_._peg_._838) or (1423780_._4_._peg_._147 or 1423780_._4_._peg_._840) or (1423780_._4_._peg_._144 or 1423780_._4_._peg_._839) or (1423780_._4_._peg_._1373 or 1423780_._4_._peg_._1457 or 1423780_._4_._peg_._148 or 1423780_._4_._peg_._1935 or 1423780_._4_._peg_._1943 or 1423780_._4_._peg_._273 or 1423780_._4_._peg_._548 or 1423780_._4_._peg_._565 or 1423780_._4_._peg_._595 or 1423780_._4_._peg_._624 or 1423780_._4_._peg_._842 or 1423780_._4_._peg_._843).
- H+ [extracellular] + XAN [extracellular] <=> H+ [cytosol] + XAN [cytosol]. Xanthine ion-coupled transport (EC 2.A.40.-.-), encoded by 1423780_._4_._peg_._242 or 1423780_._4_._peg_._398.
- H2O [cytosol] + ATP [cytosol] + Gly-Gln [extracellular] => ADP [cytosol] + Phosphate [cytosol] + H+ [cytosol] + Gly-Gln [cytosol]. oligopeptide-transporting ATPase (EC 3.6.3.23, 3.A.1.5.-), encoded by (1423780_._4_._peg_._145 or 1423780_._4_._peg_._838) or (1423780_._4_._peg_._147 or 1423780_._4_._peg_._840) or (1423780_._4_._peg_._144 or 1423780_._4_._peg_._839) or (1423780_._4_._peg_._1373 or 1423780_._4_._peg_._1457 or 1423780_._4_._peg_._148 or 1423780_._4_._peg_._1935 or 1423780_._4_._peg_._1943 or 1423780_._4_._peg_._273 or 1423780_._4_._peg_._548 or 1423780_._4_._peg_._565 or 1423780_._4_._peg_._595 or 1423780_._4_._peg_._624 or 1423780_._4_._peg_._842 or 1423780_._4_._peg_._843).
- H+ [extracellular] + Allantoin [extracellular] <=> H+ [cytosol] + Allantoin [cytosol]. allantoin transport in via proton symport, encoded by 1423780_._4_._peg_._510.
- H+ [extracellular] + D-Alanine [extracellular] <=> H+ [cytosol] + D-Alanine [cytosol]. D-alanine transport via proton symport (EC 2.A.3.1.-), encoded by (1423780_._4_._peg_._1168 or 1423780_._4_._peg_._1485 or 1423780_._4_._peg_._1826) or (1423780_._4_._peg_._1168 or 1423780_._4_._peg_._1485 or 1423780_._4_._peg_._1826).
- H+ [extracellular] + Galactose [extracellular] <=> H+ [cytosol] + Galactose [cytosol]. D-galactose transport in via proton symport, encoded by 1423780_._4_._peg_._1963.
- H+ [extracellular] + Cytosine [extracellular] <=> H+ [cytosol] + Cytosine [cytosol]. cytosine transport in via proton symport, encoded by 1423780_._4_._peg_._510.
- H+ [extracellular] + Thiamin [extracellular] <=> H+ [cytosol] + Thiamin [cytosol]. Thiamine transporter, encoded by 1423780_._4_._peg_._510.
- L-Lysine [extracellular] + H+ [extracellular] <=> L-Lysine [cytosol] + H+ [cytosol]. L-lysine reversible transport via proton symport, encoded by 1423780_._4_._peg_._755.
- H2O [cytosol] + ATP [cytosol] + BET [extracellular] => ADP [cytosol] + Phosphate [cytosol] + H+ [cytosol] + BET [cytosol]. Glycine betaine transport via ABC system (EC 3.A.1.12.-), encoded by ((1423780_._4_._peg_._2260 or 1423780_._4_._peg_._694) and (1423780_._4_._peg_._2260 or 1423780_._4_._peg_._695) and 1423780_._4_._peg_._696) or 1423780_._4_._peg_._696.
- H2O [cytosol] + ATP [cytosol] + Gly-Tyr [extracellular] => ADP [cytosol] + Phosphate [cytosol] + H+ [cytosol] + Gly-Tyr [cytosol]. Gly-Try ABC transporters (EC 3.A.1.5.-), encoded by (1423780_._4_._peg_._145 or 1423780_._4_._peg_._838) or (1423780_._4_._peg_._147 or 1423780_._4_._peg_._840) or (1423780_._4_._peg_._144 or 1423780_._4_._peg_._839) or (1423780_._4_._peg_._1373 or 1423780_._4_._peg_._1457 or 1423780_._4_._peg_._148 or 1423780_._4_._peg_._1935 or 1423780_._4_._peg_._1943 or 1423780_._4_._peg_._273 or 1423780_._4_._peg_._548 or 1423780_._4_._peg_._565 or 1423780_._4_._peg_._595 or 1423780_._4_._peg_._624 or 1423780_._4_._peg_._842 or 1423780_._4_._peg_._843).
- H2O [cytosol] + ATP [cytosol] + fe3 [extracellular] => ADP [cytosol] + Phosphate [cytosol] + H+ [cytosol] + fe3 [cytosol]. ATP phosphohydrolase (ferric-ion-transporting) (EC 3.6.3.30, 7.2.2.e), no gene assigned.
- H+ [cytosol] + Na+ [extracellular] <=> H+ [extracellular] + Na+ [cytosol]. Proton sodium antiport, encoded by (1423780_._4_._peg_._51 or 1423780_._4_._peg_._861) or (1423780_._4_._peg_._1399 or 1423780_._4_._peg_._1509 or 1423780_._4_._peg_._2219 or 1423780_._4_._peg_._376) or (1423780_._4_._peg_._1399 or 1423780_._4_._peg_._1509 or 1423780_._4_._peg_._2219 or 1423780_._4_._peg_._376).
- Mn2+ [extracellular] + H+ [extracellular] => Mn2+ [cytosol] + H+ [cytosol]. manganese transport in via proton symport (EC 2.A.55.-.-), encoded by 1423780_._4_._peg_._1939 or 1423780_._4_._peg_._500.
- Co2+ [cytosol] <=> Co2+ [extracellular]. cobalt transport in/out via permease (no H+), encoded by 1423780_._4_._peg_._1484 or 1423780_._4_._peg_._241.
- H2O [cytosol] + ATP [cytosol] + ARSENOBETAINE [extracellular] => ADP [cytosol] + Phosphate [cytosol] + H+ [cytosol] + ARSENOBETAINE [cytosol]. arsenobetaine transport in via ABC system, encoded by (1423780_._4_._peg_._2260 or 1423780_._4_._peg_._694) and (1423780_._4_._peg_._2260 or 1423780_._4_._peg_._695) and 1423780_._4_._peg_._696.
- H2O [cytosol] + ATP [cytosol] + L-Methionine S-oxide [extracellular] => ADP [cytosol] + Phosphate [cytosol] + H+ [cytosol] + L-Methionine S-oxide [cytosol]. L-methionine S-oxide transport via ABC system, encoded by (1423780_._4_._peg_._1092 or 1423780_._4_._peg_._932) and (1423780_._4_._peg_._1093 or 1423780_._4_._peg_._931).
- 2-Oxoglutarate [extracellular] + H+ [extracellular] <=> 2-Oxoglutarate [cytosol] + H+ [cytosol]. Transport of a-ketoglutarate, extracellular (EC 2.A.1.6.-), encoded by 1423780_._4_._peg_._1960.
- H2O [cytosol] + ATP [cytosol] + Hg2+ [cytosol] => ADP [cytosol] + Phosphate [cytosol] + H+ [cytosol] + Hg2+ [extracellular]. Mercury (Hg+2) ABC transporter, encoded by 1423780_._4_._peg_._813 or 1423780_._4_._peg_._872.
- H2O [cytosol] + ATP [cytosol] + Ala-Leu [extracellular] => ADP [cytosol] + Phosphate [cytosol] + H+ [cytosol] + Ala-Leu [cytosol]. oligopeptide-transporting ATPase (EC 3.6.3.23, 3.A.1.5.-), encoded by (1423780_._4_._peg_._145 or 1423780_._4_._peg_._838) or (1423780_._4_._peg_._147 or 1423780_._4_._peg_._840) or (1423780_._4_._peg_._144 or 1423780_._4_._peg_._839) or (1423780_._4_._peg_._1373 or 1423780_._4_._peg_._1457 or 1423780_._4_._peg_._148 or 1423780_._4_._peg_._1935 or 1423780_._4_._peg_._1943 or 1423780_._4_._peg_._273 or 1423780_._4_._peg_._548 or 1423780_._4_._peg_._565 or 1423780_._4_._peg_._595 or 1423780_._4_._peg_._624 or 1423780_._4_._peg_._842 or 1423780_._4_._peg_._843).
- H2O [cytosol] + ATP [cytosol] + gly-asp-L [extracellular] => ADP [cytosol] + Phosphate [cytosol] + H+ [cytosol] + gly-asp-L [cytosol]. oligopeptide-transporting ATPase (EC 3.6.3.23), encoded by (1423780_._4_._peg_._145 or 1423780_._4_._peg_._838) or (1423780_._4_._peg_._147 or 1423780_._4_._peg_._840) or (1423780_._4_._peg_._144 or 1423780_._4_._peg_._839) or (1423780_._4_._peg_._1373 or 1423780_._4_._peg_._1457 or 1423780_._4_._peg_._148 or 1423780_._4_._peg_._1935 or 1423780_._4_._peg_._1943 or 1423780_._4_._peg_._273 or 1423780_._4_._peg_._548 or 1423780_._4_._peg_._565 or 1423780_._4_._peg_._595 or 1423780_._4_._peg_._624 or 1423780_._4_._peg_._842 or 1423780_._4_._peg_._843).
- 0.5 O2 [cytosol] + 2 H+ [cytosol] + Menaquinol 8 [cytosol] => H2O [cytosol] + 2 H+ [extracellular] + Menaquinone 8 [cytosol]. cytochrome oxidase bd (menaquinol-8: 2 protons), encoded by 1423780_._4_._peg_._2067 or 1423780_._4_._peg_._2066.
- H+ [extracellular] + HYXN [extracellular] <=> H+ [cytosol] + HYXN [cytosol]. Hypoxanthine ion-coupled transport, encoded by 1423780_._4_._peg_._178.
- H2O [cytosol] + ATP [cytosol] + crotonobetaine [extracellular] => ADP [cytosol] + Phosphate [cytosol] + H+ [cytosol] + crotonobetaine [cytosol]. Crotono-betaine ABC transport, encoded by (1423780_._4_._peg_._2260 or 1423780_._4_._peg_._694) and (1423780_._4_._peg_._2260 or 1423780_._4_._peg_._695) and 1423780_._4_._peg_._696.
- H2O [cytosol] + ATP [cytosol] + gly-pro-L [extracellular] => ADP [cytosol] + Phosphate [cytosol] + H+ [cytosol] + gly-pro-L [cytosol]. Dipeptide transport via ABC system (gly-pro-L) (EC 3.A.1.5.-), encoded by (1423780_._4_._peg_._145 or 1423780_._4_._peg_._838) or (1423780_._4_._peg_._147 or 1423780_._4_._peg_._840) or (1423780_._4_._peg_._144 or 1423780_._4_._peg_._839) or (1423780_._4_._peg_._1373 or 1423780_._4_._peg_._1457 or 1423780_._4_._peg_._148 or 1423780_._4_._peg_._1935 or 1423780_._4_._peg_._1943 or 1423780_._4_._peg_._273 or 1423780_._4_._peg_._548 or 1423780_._4_._peg_._565 or 1423780_._4_._peg_._595 or 1423780_._4_._peg_._624 or 1423780_._4_._peg_._842 or 1423780_._4_._peg_._843).
- H2O [cytosol] + ATP [cytosol] + Gly-Leu [extracellular] => ADP [cytosol] + Phosphate [cytosol] + H+ [cytosol] + Gly-Leu [cytosol]. Gly-Leu ABC transporters (EC 3.A.1.5.-), encoded by (1423780_._4_._peg_._145 or 1423780_._4_._peg_._838) or (1423780_._4_._peg_._147 or 1423780_._4_._peg_._840) or (1423780_._4_._peg_._144 or 1423780_._4_._peg_._839) or (1423780_._4_._peg_._1373 or 1423780_._4_._peg_._1457 or 1423780_._4_._peg_._148 or 1423780_._4_._peg_._1935 or 1423780_._4_._peg_._1943 or 1423780_._4_._peg_._273 or 1423780_._4_._peg_._548 or 1423780_._4_._peg_._565 or 1423780_._4_._peg_._595 or 1423780_._4_._peg_._624 or 1423780_._4_._peg_._842 or 1423780_._4_._peg_._843).
- O2 [extracellular] <=> O2 [cytosol]. O2 transport via diffusion, no gene assigned.
- H2O [cytosol] + ATP [cytosol] + gly-glu-L [extracellular] => ADP [cytosol] + Phosphate [cytosol] + H+ [cytosol] + gly-glu-L [cytosol]. Dipeptide transport via ABC system (gly-glu), encoded by (1423780_._4_._peg_._145 or 1423780_._4_._peg_._838) or (1423780_._4_._peg_._147 or 1423780_._4_._peg_._840) or (1423780_._4_._peg_._144 or 1423780_._4_._peg_._839) or (1423780_._4_._peg_._1373 or 1423780_._4_._peg_._1457 or 1423780_._4_._peg_._148 or 1423780_._4_._peg_._1935 or 1423780_._4_._peg_._1943 or 1423780_._4_._peg_._273 or 1423780_._4_._peg_._548 or 1423780_._4_._peg_._565 or 1423780_._4_._peg_._595 or 1423780_._4_._peg_._624 or 1423780_._4_._peg_._842 or 1423780_._4_._peg_._843).
- H2O [cytosol] + ATP [cytosol] + Ala-Gln [extracellular] => ADP [cytosol] + Phosphate [cytosol] + H+ [cytosol] + Ala-Gln [cytosol]. oligopeptide-transporting ATPase (EC 3.6.3.23, 3.A.1.5.-), encoded by (1423780_._4_._peg_._145 or 1423780_._4_._peg_._838) or (1423780_._4_._peg_._147 or 1423780_._4_._peg_._840) or (1423780_._4_._peg_._144 or 1423780_._4_._peg_._839) or (1423780_._4_._peg_._1373 or 1423780_._4_._peg_._1457 or 1423780_._4_._peg_._148 or 1423780_._4_._peg_._1935 or 1423780_._4_._peg_._1943 or 1423780_._4_._peg_._273 or 1423780_._4_._peg_._548 or 1423780_._4_._peg_._565 or 1423780_._4_._peg_._595 or 1423780_._4_._peg_._624 or 1423780_._4_._peg_._842 or 1423780_._4_._peg_._843).
- H+ [extracellular] + Uracil [extracellular] <=> H+ [cytosol] + Uracil [cytosol]. Uracil permease (EC 2.A.40.-.-), encoded by 1423780_._4_._peg_._510 or 1423780_._4_._peg_._905.
- H2O [cytosol] + ATP [cytosol] + L-Glutamine [extracellular] => ADP [cytosol] + Phosphate [cytosol] + L-Glutamine [cytosol] + H+ [cytosol]. ATP phosphohydrolase (polar-amino-acid-importing) (EC 3.6.3.21, 7.4.2.1), encoded by 1423780_._4_._peg_._854.
- H2O [cytosol] + ATP [cytosol] + met-L-ala-L [extracellular] => ADP [cytosol] + Phosphate [cytosol] + H+ [cytosol] + met-L-ala-L [cytosol]. Dipeptide transport via ABC system (met-ala) (EC 3.A.1.5.-), encoded by (1423780_._4_._peg_._145 or 1423780_._4_._peg_._838) or (1423780_._4_._peg_._147 or 1423780_._4_._peg_._840) or (1423780_._4_._peg_._144 or 1423780_._4_._peg_._839) or (1423780_._4_._peg_._1373 or 1423780_._4_._peg_._1457 or 1423780_._4_._peg_._148 or 1423780_._4_._peg_._1935 or 1423780_._4_._peg_._1943 or 1423780_._4_._peg_._273 or 1423780_._4_._peg_._548 or 1423780_._4_._peg_._565 or 1423780_._4_._peg_._595 or 1423780_._4_._peg_._624 or 1423780_._4_._peg_._842 or 1423780_._4_._peg_._843).
- H2O [cytosol] + ATP [cytosol] + gly-asn-L [extracellular] => ADP [cytosol] + Phosphate [cytosol] + H+ [cytosol] + gly-asn-L [cytosol]. Dipeptide transport via ABC system (gly-asn) (EC 3.A.1.5.-), encoded by (1423780_._4_._peg_._145 or 1423780_._4_._peg_._838) or (1423780_._4_._peg_._147 or 1423780_._4_._peg_._840) or (1423780_._4_._peg_._144 or 1423780_._4_._peg_._839) or (1423780_._4_._peg_._1373 or 1423780_._4_._peg_._1457 or 1423780_._4_._peg_._148 or 1423780_._4_._peg_._1935 or 1423780_._4_._peg_._1943 or 1423780_._4_._peg_._273 or 1423780_._4_._peg_._548 or 1423780_._4_._peg_._565 or 1423780_._4_._peg_._595 or 1423780_._4_._peg_._624 or 1423780_._4_._peg_._842 or 1423780_._4_._peg_._843).
- K+ [extracellular] <=> K+ [cytosol]. Potassium uptake (EC 1.A.1.-.-), encoded by 1423780_._4_._peg_._1154.
- H+ [extracellular] + LACT [extracellular] <=> H+ [cytosol] + LACT [cytosol]. Lactose transport via proton symport, encoded by 1423780_._4_._peg_._882.
- H2O [cytosol] + ATP [cytosol] + Ala-His [extracellular] => ADP [cytosol] + Phosphate [cytosol] + H+ [cytosol] + Ala-His [cytosol]. oligopeptide-transporting ATPase (EC 3.6.3.23, 3.A.1.5.-), encoded by (1423780_._4_._peg_._145 or 1423780_._4_._peg_._838) or (1423780_._4_._peg_._147 or 1423780_._4_._peg_._840) or (1423780_._4_._peg_._144 or 1423780_._4_._peg_._839) or (1423780_._4_._peg_._1373 or 1423780_._4_._peg_._1457 or 1423780_._4_._peg_._148 or 1423780_._4_._peg_._1935 or 1423780_._4_._peg_._1943 or 1423780_._4_._peg_._273 or 1423780_._4_._peg_._548 or 1423780_._4_._peg_._565 or 1423780_._4_._peg_._595 or 1423780_._4_._peg_._624 or 1423780_._4_._peg_._842 or 1423780_._4_._peg_._843).
- H2O [cytosol] + ATP [cytosol] + Thiamin [extracellular] => ADP [cytosol] + Phosphate [cytosol] + H+ [cytosol] + Thiamin [cytosol]. thiamine transport via ABC system (EC 7.6.2.p), encoded by 1423780_._4_._peg_._2302 and 1423780_._4_._peg_._2303.
- CO2 [extracellular] <=> CO2 [cytosol]. CO2 transporter via diffusion, no gene assigned.
- Cl- [extracellular] => Cl- [cytosol]. chlorideion transport out via diffusion, no gene assigned.
- H+ [extracellular] + L-Valine [extracellular] => H+ [cytosol] + L-Valine [cytosol]. L-valine transport in via proton symport, no gene assigned.
- H2O [cytosol] + ATP [cytosol] + Spermidine [extracellular] => ADP [cytosol] + Phosphate [cytosol] + H+ [cytosol] + Spermidine [cytosol]. spermidine transport via ABC system (EC 3.6.3.31), no gene assigned.
- Ca2+ [extracellular] + H+ [cytosol] => Ca2+ [cytosol] + H+ [extracellular]. calcium transport in/out via proton antiporter (EC 2.A.19.-.-), no gene assigned.
- H+ [extracellular] + ocdca [extracellular] => H+ [cytosol] + ocdca [cytosol]. Octadecanoate transport via proton symport, no gene assigned.
- dGTP [extracellular] => dGTP [cytosol]. Dinucleoside transport (dGTP), no gene assigned.
- H2O [cytosol] + ATP [cytosol] + Heme [extracellular] => ADP [cytosol] + Phosphate [cytosol] + Heme [cytosol] + H+ [cytosol]. Heme transport via ABC system, no gene assigned.
- H+ [extracellular] + 4-Hydroxybenzoate [extracellular] => H+ [cytosol] + 4-Hydroxybenzoate [cytosol]. 4-Hydroxybenzoate transport via proton symport, no gene assigned.
- Sulfate [extracellular] + H+ [extracellular] => Sulfate [cytosol] + H+ [cytosol]. sulfate transport in via proton symport (EC 2.A.53.-.-), no gene assigned.
- H+ [extracellular] + Riboflavin [extracellular] => H+ [cytosol] + Riboflavin [cytosol]. riboflavin transport in via proton symport, no gene assigned.
- NAD [cytosol] + 2.8 H+ [extracellular] + 2-Demethylmenaquinol 8 [cytosol] => NADH [cytosol] + 3.8 H+ [cytosol] + 2-Demethylmenaquinone 8 [cytosol]. NADH dehydrogenase (demethylmenaquinone-8 & 2.8 protons) (EC 1.6.5.3), no gene assigned.
- Menaquinone 7 [extracellular] => Menaquinone 7 [cytosol]. Menaquinone transport, no gene assigned.
- H+ [extracellular] + L-Isoleucine [extracellular] => H+ [cytosol] + L-Isoleucine [cytosol]. Branched chain amino acid:H+ symporter (Isoleucine), no gene assigned.
- H+ [extracellular] + Folate [extracellular] => H+ [cytosol] + Folate [cytosol]. folate transport via proton simport, no gene assigned.
- Nicotinamide ribonucleotide [extracellular] => Nicotinamide ribonucleotide [cytosol]. NMN permease, no gene assigned.
- PAN [extracellular] + Na+ [extracellular] => PAN [cytosol] + Na+ [cytosol]. Pantothenate sodium symporter, no gene assigned.
- H2O [cytosol] + ATP [cytosol] + Cu2+ [extracellular] => ADP [cytosol] + Phosphate [cytosol] + Cu2+ [cytosol] + H+ [cytosol]. Copper transport via ABC system, encoded by 1423780_._4_._peg_._813 or 1423780_._4_._peg_._872.
- H2O [cytosol] + ATP [cytosol] + Cu2+ [cytosol] => ADP [cytosol] + Phosphate [cytosol] + Cu2+ [extracellular] + H+ [cytosol]. Copper-transporting ATPase (EC 3.6.3.-, 3.6.3.4, 3.A.3.-.-), encoded by 1423780_._4_._peg_._813 or 1423780_._4_._peg_._872.
- H2O [cytosol] + ATP [cytosol] + Mg [extracellular] => ADP [cytosol] + Phosphate [cytosol] + H+ [cytosol] + Mg [cytosol]. Mg2+-importing ATPase (EC 3.6.3.2, 7.2.2.m), no gene assigned.
- Mg [cytosol] <=> Mg [extracellular]. magnesium transport in/out via permease (no H+) (EC 1.A.35.-.-), encoded by 1423780_._4_._peg_._1484 or 1423780_._4_._peg_._241.